Organism: Quercus lobata
Source: MapMan bin assignment (PLAZA 5.0)

Genes assigned to this bin (1):
- LOC115985410 (zinc finger CCCH domain-containing protein 49-like)

MapMan bin: RNA processing > pre-mRNA splicing > spliceosome-associated non-snRNP MOS4-associated complex (MAC) > associated components > component MAC5
Identifier: 16.2.5.2.1
Parent bin: RNA processing > pre-mRNA splicing > spliceosome-associated non-snRNP MOS4-associated complex (MAC) > associated components
